Organism: Medicago truncatula
Source: MapMan bin assignment (PLAZA 5.0)

Genes assigned to this bin (2):
- Medtr3g114890
- Medtr3g114870

MapMan bin: Polyamine metabolism > putrescine biosynthesis > cytosolic pathway > ornithine decarboxylase
Identifier: 8.1.2.1
Parent bin: Polyamine metabolism > putrescine biosynthesis > cytosolic pathway
